One subsystem of EMBL GEMs Yersinia ruckeri Big Creek 74, a genome-scale metabolic model of Yersinia ruckeri Big Creek 74: 224 reactions and 24 genes (part 2 of 2).
The model file names no subsystems; reactions are grouped by the subsystem or pathway that their identifiers have in BiGG, VMH, KEGG or MetaCyc, so a group may be only a fragment of its pathway.

reaction | equation | compartment | EC | gene rule | PMID
Lysophospholipase L2 (2-acylglycerophosphotidate, n-C16:0) | 2-hexadecanoyl-sn-glycerol 3-phosphate + H2O => Glycerol 3-phosphate + 2 H+ + Hexadecanoate (n-C16:0) | cytosol | 3.1.1.5 | pldB [WP_004722697_1] | -
Lysophospholipase L2 (2-acylglycerophosphotidate, n-C16:1) | 2-hexadec-9-enoyl-sn-glycerol 3-phosphate + H2O => Glycerol 3-phosphate + 2 H+ + Hexadecenoate (n-C16:1) | cytosol | - | pldB [WP_004722697_1] | -
Lysophospholipase L2 (2-acylglycerophosphotidate, n-C18:0) | 2-octadecanoyl-sn-glycerol 3-phosphate + H2O => Glycerol 3-phosphate + 2 H+ + Octadecanoate (n-C18:0) | cytosol | 3.1.1.5 | pldB [WP_004722697_1] | -
Lysophospholipase L2 (2-acylglycerophosphotidate, n-C18:1) | 2-octadec-11-enoyl-sn-glycerol 3-phosphate + H2O => Glycerol 3-phosphate + 2 H+ + Octadecenoate (n-C18:1) | cytosol | - | pldB [WP_004722697_1] | -
Lysophospholipase L2 (2-acylglycerophosphoethanolamine, n-C12:0) | 2-Acyl-sn-glycero-3-phosphoethanolamine (n-C12:0) + H2O => Dodecanoate (n-C12:0) + Sn-Glycero-3-phosphoethanolamine + H+ | cytosol | - | pldB [WP_004722697_1] | -
Glycerophosphodiester phosphodiesterase (Glycerophosphoethanolamine) | Sn-Glycero-3-phosphoethanolamine + H2O => Ethanolamine + Glycerol 3-phosphate + H+ | cytosol | 3.1.4.46 | glpQ [WP_004723319_1] or ugpQ [WP_038243211_1] or WP_045844484.1 or WP_080717328.1 | -
Lysophospholipase L2 (2-acylglycerophosphoethanolamine, n-C14:0) | 2-Acyl-sn-glycero-3-phosphoethanolamine (n-C14:0) + H2O => Sn-Glycero-3-phosphoethanolamine + H+ + Tetradecanoate (n-C14:0) | cytosol | - | pldB [WP_004722697_1] | -
Lysophospholipase L2 (2-acylglycerophosphoethanolamine, n-C14:1) | 2-Acyl-sn-glycero-3-phosphoethanolamine (n-C14:1) + H2O => Sn-Glycero-3-phosphoethanolamine + H+ + Tetradecenoate (n-C14:1) | cytosol | - | pldB [WP_004722697_1] | -
Lysophospholipase L2 (2-acylglycerophosphoethanolamine, n-C16:0) | 2-Acyl-sn-glycero-3-phosphoethanolamine (n-C16:0) + H2O => Sn-Glycero-3-phosphoethanolamine + H+ + Hexadecanoate (n-C16:0) | cytosol | 3.1.1.5 | pldB [WP_004722697_1] | -
Lysophospholipase L2 (2-acylglycerophosphoethanolamine, n-C16:1) | 2-Acyl-sn-glycero-3-phosphoethanolamine (n-C16:1) + H2O => Sn-Glycero-3-phosphoethanolamine + H+ + Hexadecenoate (n-C16:1) | cytosol | - | pldB [WP_004722697_1] | -
Lysophospholipase L2 (2-acylglycerophosphoethanolamine, n-C18:0) | 2-Acyl-sn-glycero-3-phosphoethanolamine (n-C18:0) + H2O => Sn-Glycero-3-phosphoethanolamine + H+ + Octadecanoate (n-C18:0) | cytosol | 3.1.1.5 | pldB [WP_004722697_1] | -
Lysophospholipase L2 (2-acylglycerophosphoethanolamine, n-C18:1) | 2-Acyl-sn-glycero-3-phosphoethanolamine (n-C18:1) + H2O => Sn-Glycero-3-phosphoethanolamine + H+ + Octadecenoate (n-C18:1) | cytosol | - | pldB [WP_004722697_1] | -
Lysophospholipase L2 (2-acylglycerophosphoglycerol, n-C12:0) | 2-Acyl-sn-glycero-3-phosphoglycerol (n-C12:0) + H2O => Dodecanoate (n-C12:0) + Glycerophosphoglycerol + H+ | cytosol | - | pldB [WP_004722697_1] | -
Glycerophosphodiester phosphodiesterase (Glycerophosphoglycerol) | Glycerophosphoglycerol + H2O => Glycerol + Glycerol 3-phosphate + H+ | cytosol | 3.1.4.46 | glpQ [WP_004723319_1] or ugpQ [WP_038243211_1] or WP_080717328.1 | -
Lysophospholipase L2 (2-acylglycerophosphoglycerol, n-C14:0) | 2-Acyl-sn-glycero-3-phosphoglycerol (n-C14:0) + H2O => Glycerophosphoglycerol + H+ + Tetradecanoate (n-C14:0) | cytosol | - | pldB [WP_004722697_1] | -
Lysophospholipase L2 (2-acylglycerophosphoglycerol, n-C14:1) | 2-Acyl-sn-glycero-3-phosphoglycerol (n-C14:1) + H2O => Glycerophosphoglycerol + H+ + Tetradecenoate (n-C14:1) | cytosol | - | pldB [WP_004722697_1] | -
Lysophospholipase L2 (2-acylglycerophosphoglycerol, n-C16:0) | 2-Acyl-sn-glycero-3-phosphoglycerol (n-C16:0) + H2O => Glycerophosphoglycerol + H+ + Hexadecanoate (n-C16:0) | cytosol | - | pldB [WP_004722697_1] | -
Lysophospholipase L2 (2-acylglycerophosphoglycerol, n-C16:1) | 2-Acyl-sn-glycero-3-phosphoglycerol (n-C16:1) + H2O => Glycerophosphoglycerol + H+ + Hexadecenoate (n-C16:1) | cytosol | - | pldB [WP_004722697_1] | -
Lysophospholipase L2 (2-acylglycerophosphoglycerol, n-C18:0) | 2-Acyl-sn-glycero-3-phosphoglycerol (n-C18:0) + H2O => Glycerophosphoglycerol + H+ + Octadecanoate (n-C18:0) | cytosol | - | pldB [WP_004722697_1] | -
Lysophospholipase L2 (2-acylglycerophosphoglycerol, n-C18:1) | 2-Acyl-sn-glycero-3-phosphoglycerol (n-C18:1) + H2O => Glycerophosphoglycerol + H+ + Octadecenoate (n-C18:1) | cytosol | - | pldB [WP_004722697_1] | -
Phosphatidylglycerol phosphate phosphatase (periplasm, n-C14:0) | H2O + Phosphatidylglycerophosphate (didodecanoyl, n-C12:0) => Phosphatidylglycerol (didodecanoyl, n-C12:0) + Phosphate | periplasm | 3.1.3.27 | pgpB [WP_004720030_1] or pgpA [WP_038243694_1] | -
Cardiolipin synthase (periplasmic, n-C12:0) | 2 Phosphatidylglycerol (didodecanoyl, n-C12:0) <=> Cardiolipin (tetradodecanoyl, n-C12:0) + Glycerol | periplasm | - | cls [WP_004719929_1] | -
Cardiolipin hydrolase (periplasm, n-C12:0) | Cardiolipin (tetradodecanoyl, n-C12:0) + H2O => H+ + 1,2-didodecanoyl-sn-glycerol 3-phosphate + Phosphatidylglycerol (didodecanoyl, n-C12:0) | periplasm | - | - | -
Phospholipase A1 (phosphatidate, n-C12:0) (periplasm) | H2O + 1,2-didodecanoyl-sn-glycerol 3-phosphate => 2-dodecanoyl-sn-glycerol 3-phosphate + Dodecanoate (n-C12:0) | periplasm | 3.1.1.32 | pldA [WP_038243161_1] | -
Phospholipase A2 (phosphatidate, n-C12:0) (periplasm) | H2O + 1,2-didodecanoyl-sn-glycerol 3-phosphate => 1-dodecanoyl-sn-glycerol 3-phosphate + Dodecanoate (n-C12:0) + H+ | periplasm | 3.1.1.4 | pldA [WP_038243161_1] | -
Lysophospholipase L1 (2-acylglycerophosphotidate, n-C12:0) (periplasm) | 1-dodecanoyl-sn-glycerol 3-phosphate + H2O => Dodecanoate (n-C12:0) + Glycerol 3-phosphate + H+ | periplasm | 3.1.1.5 | tesA [WP_038243768_1] | -
Phospholipase A1 (phosphatidylglycerol, n-C12:0) (periplasm) | H2O + Phosphatidylglycerol (didodecanoyl, n-C12:0) => 2-Acyl-sn-glycero-3-phosphoglycerol (n-C12:0) + Dodecanoate (n-C12:0) + H+ | periplasm | - | pldA [WP_038243161_1] | -
Phospholipase A2 (phosphatidylglycerol, n-C12:0) (periplasm) | H2O + Phosphatidylglycerol (didodecanoyl, n-C12:0) => 1-Acyl-sn-glycero-3-phosphoglycerol (n-C12:0) + Dodecanoate (n-C12:0) + H+ | periplasm | - | pldA [WP_038243161_1] | -
Lysophospholipase L1 (2-acylglycerophosphoglycerol, n-C12:0) (periplasm) | 1-Acyl-sn-glycero-3-phosphoglycerol (n-C12:0) + H2O => Dodecanoate (n-C12:0) + Glycerophosphoglycerol + H+ | periplasm | - | tesA [WP_038243768_1] | -
Glycerophosphodiester phosphodiesterase (Glycerophosphoglycerol) | Glycerophosphoglycerol + H2O => Glycerol + Glycerol 3-phosphate + H+ | periplasm | 3.1.4.46 | glpQ [WP_004723319_1] | -
Cardiolipin synthase (periplasmic, n-C14:0) | 2 Phosphatidylglycerol (ditetradecanoyl, n-C14:0) <=> Cardiolipin (tetratetradecanoyl, n-C14:0) + Glycerol | periplasm | - | cls [WP_004719929_1] | -
Cardiolipin hydrolase (periplasm, n-C14:0) | Cardiolipin (tetratetradecanoyl, n-C14:0) + H2O => H+ + 1,2-ditetradecanoyl-sn-glycerol 3-phosphate + Phosphatidylglycerol (ditetradecanoyl, n-C14:0) | periplasm | - | - | -
Phospholipase A1 (phosphatidate, n-C14:0) (periplasm) | H2O + 1,2-ditetradecanoyl-sn-glycerol 3-phosphate => 2-tetradecanoyl-sn-glycerol 3-phosphate + Tetradecanoate (n-C14:0) | periplasm | 3.1.1.32 | pldA [WP_038243161_1] | -
Phospholipase A2 (phosphatidate, n-C14:0) (periplasm) | H2O + 1,2-ditetradecanoyl-sn-glycerol 3-phosphate => 1-tetradecanoyl-sn-glycerol 3-phosphate + H+ + Tetradecanoate (n-C14:0) | periplasm | 3.1.1.4 | pldA [WP_038243161_1] | -
Lysophospholipase L1 (2-acylglycerophosphotidate, n-C14:0) (periplasm) | 1-tetradecanoyl-sn-glycerol 3-phosphate + H2O => Glycerol 3-phosphate + H+ + Tetradecanoate (n-C14:0) | periplasm | 3.1.1.5 | tesA [WP_038243768_1] | -
Phospholipase A1 (phosphatidylglycerol, n-C14:0) (periplasm) | H2O + Phosphatidylglycerol (ditetradecanoyl, n-C14:0) => 2-Acyl-sn-glycero-3-phosphoglycerol (n-C14:0) + H+ + Tetradecanoate (n-C14:0) | periplasm | - | pldA [WP_038243161_1] | -
Phospholipase A2 (phosphatidylglycerol, n-C14:0) (periplasm) | H2O + Phosphatidylglycerol (ditetradecanoyl, n-C14:0) => 1-Acyl-sn-glycero-3-phosphoglycerol (n-C14:0) + H+ + Tetradecanoate (n-C14:0) | periplasm | - | pldA [WP_038243161_1] | -
Lysophospholipase L1 (2-acylglycerophosphoglycerol, n-C14:0) (periplasm) | 1-Acyl-sn-glycero-3-phosphoglycerol (n-C14:0) + H2O => Glycerophosphoglycerol + H+ + Tetradecanoate (n-C14:0) | periplasm | - | tesA [WP_038243768_1] | -
Cardiolipin synthase (periplasmic, n-C14:1) | 2 Phosphatidylglycerol (ditetradec-7-enoyl, n-C14:1) <=> Cardiolipin (tetratetradec-7-enoyl, n-C14:1) + Glycerol | periplasm | - | cls [WP_004719929_1] | -
Cardiolipin hydrolase (periplasm, n-C14:1) | Cardiolipin (tetratetradec-7-enoyl, n-C14:1) + H2O => H+ + 1,2-ditetradec-7-enoyl-sn-glycerol 3-phosphate + Phosphatidylglycerol (ditetradec-7-enoyl, n-C14:1) | periplasm | - | - | -
Phospholipase A1 (phosphatidate, n-C14:1) (periplasm) | H2O + 1,2-ditetradec-7-enoyl-sn-glycerol 3-phosphate => 2-tetradec-7-enoyl-sn-glycerol 3-phosphate + Tetradecenoate (n-C14:1) | periplasm | 3.1.1.32 | pldA [WP_038243161_1] | -
Phospholipase A2 (phosphatidate, n-C14:1) (periplasm) | H2O + 1,2-ditetradec-7-enoyl-sn-glycerol 3-phosphate => 1-tetradec-7-enoyl-sn-glycerol 3-phosphate + H+ + Tetradecenoate (n-C14:1) | periplasm | 3.1.1.4 | pldA [WP_038243161_1] | -
Lysophospholipase L1 (2-acylglycerophosphotidate, n-C14:1) (periplasm) | 1-tetradec-7-enoyl-sn-glycerol 3-phosphate + H2O => Glycerol 3-phosphate + H+ + Tetradecenoate (n-C14:1) | periplasm | 3.1.1.5 | tesA [WP_038243768_1] | -
Phospholipase A1 (phosphatidylglycerol, n-C14:1) (periplasm) | H2O + Phosphatidylglycerol (ditetradec-7-enoyl, n-C14:1) => 2-Acyl-sn-glycero-3-phosphoglycerol (n-C14:1) + H+ + Tetradecenoate (n-C14:1) | periplasm | - | pldA [WP_038243161_1] | -
Phospholipase A2 (phosphatidylglycerol, n-C14:1) (periplasm) | H2O + Phosphatidylglycerol (ditetradec-7-enoyl, n-C14:1) => 1-Acyl-sn-glycero-3-phosphoglycerol (n-C14:1) + H+ + Tetradecenoate (n-C14:1) | periplasm | - | pldA [WP_038243161_1] | -
Lysophospholipase L1 (2-acylglycerophosphoglycerol, n-C14:1) (periplasm) | 1-Acyl-sn-glycero-3-phosphoglycerol (n-C14:1) + H2O => Glycerophosphoglycerol + H+ + Tetradecenoate (n-C14:1) | periplasm | - | tesA [WP_038243768_1] | -
Cardiolipin synthase (periplasmic, n-C16:0) | 2 Phosphatidylglycerol (dihexadecanoyl, n-C16:0) <=> Cardiolipin (tetrahexadecanoyl, n-C16:0) + Glycerol | periplasm | - | cls [WP_004719929_1] | -
Cardiolipin hydrolase (periplasm, n-C16:0) | Cardiolipin (tetrahexadecanoyl, n-C16:0) + H2O => H+ + 1,2-dihexadecanoyl-sn-glycerol 3-phosphate + Phosphatidylglycerol (dihexadecanoyl, n-C16:0) | periplasm | - | - | -
Phospholipase A1 (phosphatidate, n-C16:0) (periplasm) | H2O + 1,2-dihexadecanoyl-sn-glycerol 3-phosphate => 2-hexadecanoyl-sn-glycerol 3-phosphate + Hexadecanoate (n-C16:0) | periplasm | 3.1.1.32 | pldA [WP_038243161_1] | -
Phospholipase A2 (phosphatidate, n-C16:0) (periplasm) | H2O + 1,2-dihexadecanoyl-sn-glycerol 3-phosphate => 1-hexadecanoyl-sn-glycerol 3-phosphate + H+ + Hexadecanoate (n-C16:0) | periplasm | 3.1.1.4 | pldA [WP_038243161_1] | -
Lysophospholipase L1 (2-acylglycerophosphotidate, n-C16:0) (periplasm) | 1-hexadecanoyl-sn-glycerol 3-phosphate + H2O => Glycerol 3-phosphate + H+ + Hexadecanoate (n-C16:0) | periplasm | 3.1.1.5 | tesA [WP_038243768_1] | -
Phospholipase A1 (phosphatidylglycerol, n-C16:0) (periplasm) | H2O + Phosphatidylglycerol (dihexadecanoyl, n-C16:0) => 2-Acyl-sn-glycero-3-phosphoglycerol (n-C16:0) + H+ + Hexadecanoate (n-C16:0) | periplasm | - | pldA [WP_038243161_1] | -
Phospholipase A2 (phosphatidylglycerol, n-C16:0) (periplasm) | H2O + Phosphatidylglycerol (dihexadecanoyl, n-C16:0) => 1-Acyl-sn-glycero-3-phosphoglycerol (n-C16:0) + H+ + Hexadecanoate (n-C16:0) | periplasm | - | pldA [WP_038243161_1] | -
Lysophospholipase L1 (2-acylglycerophosphoglycerol, n-C16:0) (periplasm) | 1-Acyl-sn-glycero-3-phosphoglycerol (n-C16:0) + H2O => Glycerophosphoglycerol + H+ + Hexadecanoate (n-C16:0) | periplasm | - | tesA [WP_038243768_1] | -
Cardiolipin synthase (periplasmic, n-C16:1) | 2 Phosphatidylglycerol (dihexadec-9-enoyl, n-C16:1) <=> Cardiolipin (tetrahexadec-9-enoyl, n-C16:1) + Glycerol | periplasm | - | cls [WP_004719929_1] | -
Cardiolipin hydrolase (periplasm, n-C16:1) | Cardiolipin (tetrahexadec-9-enoyl, n-C16:1) + H2O => H+ + 1,2-dihexadec-9-enoyl-sn-glycerol 3-phosphate + Phosphatidylglycerol (dihexadec-9-enoyl, n-C16:1) | periplasm | - | - | -
Phosphatidate phosphatase (periplasmic, n-C16:1) | H2O + 1,2-dihexadec-9-enoyl-sn-glycerol 3-phosphate => 1,2-Diacyl-sn-glycerol (dihexadec-9-enoyl, n-C16:1) + Phosphate | periplasm | - | pgpB [WP_004720030_1] | -
Phospholipase A1 (phosphatidate, n-C16:1) (periplasm) | H2O + 1,2-dihexadec-9-enoyl-sn-glycerol 3-phosphate => 2-hexadec-9-enoyl-sn-glycerol 3-phosphate + Hexadecenoate (n-C16:1) | periplasm | - | pldA [WP_038243161_1] | -
Phospholipase A2 (phosphatidate, n-C16:1) (periplasm) | H2O + 1,2-dihexadec-9-enoyl-sn-glycerol 3-phosphate => 1-hexadec-9-enoyl-sn-glycerol 3-phosphate + H+ + Hexadecenoate (n-C16:1) | periplasm | - | pldA [WP_038243161_1] | -
Lysophospholipase L1 (2-acylglycerophosphotidate, n-C16:1) (periplasm) | 1-hexadec-9-enoyl-sn-glycerol 3-phosphate + H2O => Glycerol 3-phosphate + H+ + Hexadecenoate (n-C16:1) | periplasm | - | tesA [WP_038243768_1] | -
Phospholipase A1 (phosphatidylglycerol, n-C16:1) (periplasm) | H2O + Phosphatidylglycerol (dihexadec-9-enoyl, n-C16:1) => 2-Acyl-sn-glycero-3-phosphoglycerol (n-C16:1) + H+ + Hexadecenoate (n-C16:1) | periplasm | - | pldA [WP_038243161_1] | -
Phospholipase A2 (phosphatidylglycerol, n-C16:1) (periplasm) | H2O + Phosphatidylglycerol (dihexadec-9-enoyl, n-C16:1) => 1-Acyl-sn-glycero-3-phosphoglycerol (n-C16:1) + H+ + Hexadecenoate (n-C16:1) | periplasm | - | pldA [WP_038243161_1] | -
Lysophospholipase L1 (2-acylglycerophosphoglycerol, n-C16:1) (periplasm) | 1-Acyl-sn-glycero-3-phosphoglycerol (n-C16:1) + H2O => Glycerophosphoglycerol + H+ + Hexadecenoate (n-C16:1) | periplasm | - | tesA [WP_038243768_1] | -
Cardiolipin synthase (periplasmic, n-C18:0) | 2 Phosphatidylglycerol (dioctadecanoyl, n-C18:0) <=> Cardiolipin (tetraoctadecanoyl, n-C18:0) + Glycerol | periplasm | - | cls [WP_004719929_1] | -
Cardiolipin hydrolase (periplasm, n-C18:0) | Cardiolipin (tetraoctadecanoyl, n-C18:0) + H2O => H+ + 1,2-dioctadecanoyl-sn-glycerol 3-phosphate + Phosphatidylglycerol (dioctadecanoyl, n-C18:0) | periplasm | - | - | -
Phospholipase A1 (phosphatidate, n-C18:0) (periplasm) | H2O + 1,2-dioctadecanoyl-sn-glycerol 3-phosphate => 2-octadecanoyl-sn-glycerol 3-phosphate + Octadecanoate (n-C18:0) | periplasm | 3.1.1.32 | pldA [WP_038243161_1] | -
Phospholipase A2 (phosphatidate, n-C18:0) (periplasm) | H2O + 1,2-dioctadecanoyl-sn-glycerol 3-phosphate => 1-octadecanoyl-sn-glycerol 3-phosphate + H+ + Octadecanoate (n-C18:0) | periplasm | 3.1.1.4 | pldA [WP_038243161_1] | -
Lysophospholipase L1 (2-acylglycerophosphotidate, n-C18:0) (periplasm) | 1-octadecanoyl-sn-glycerol 3-phosphate + H2O => Glycerol 3-phosphate + H+ + Octadecanoate (n-C18:0) | periplasm | 3.1.1.5 | tesA [WP_038243768_1] | -
Phospholipase A1 (phosphatidylglycerol, n-C18:0) (periplasm) | H2O + Phosphatidylglycerol (dioctadecanoyl, n-C18:0) => 2-Acyl-sn-glycero-3-phosphoglycerol (n-C18:0) + H+ + Octadecanoate (n-C18:0) | periplasm | - | pldA [WP_038243161_1] | -
Phospholipase A2 (phosphatidylglycerol, n-C18:0) (periplasm) | H2O + Phosphatidylglycerol (dioctadecanoyl, n-C18:0) => 1-Acyl-sn-glycero-3-phosphoglycerol (n-C18:0) + H+ + Octadecanoate (n-C18:0) | periplasm | - | pldA [WP_038243161_1] | -
Lysophospholipase L1 (2-acylglycerophosphoglycerol, n-C18:0) (periplasm) | 1-Acyl-sn-glycero-3-phosphoglycerol (n-C18:0) + H2O => Glycerophosphoglycerol + H+ + Octadecanoate (n-C18:0) | periplasm | - | tesA [WP_038243768_1] | -
Cardiolipin synthase (periplasmic, n-C18:1) | 2 Phosphatidylglycerol (dioctadec-11-enoyl, n-C18:1) <=> Cardiolipin (tetraoctadec-11-enoyl, n-C18:1) + Glycerol | periplasm | - | cls [WP_004719929_1] | -
Cardiolipin hydrolase (periplasm, n-C18:1) | Cardiolipin (tetraoctadec-11-enoyl, n-C18:1) + H2O => H+ + 1,2-dioctadec-11-enoyl-sn-glycerol 3-phosphate + Phosphatidylglycerol (dioctadec-11-enoyl, n-C18:1) | periplasm | - | - | -
Phosphatidate phosphatase (periplasmic, n-C18:1) | H2O + 1,2-dioctadec-11-enoyl-sn-glycerol 3-phosphate => 1,2-Diacyl-sn-glycerol (dioctadec-11-enoyl, n-C18:1) + Phosphate | periplasm | - | pgpB [WP_004720030_1] | -
Phospholipase A1 (phosphatidate, n-C18:1) (periplasm) | H2O + 1,2-dioctadec-11-enoyl-sn-glycerol 3-phosphate => 2-octadec-11-enoyl-sn-glycerol 3-phosphate + Octadecenoate (n-C18:1) | periplasm | - | pldA [WP_038243161_1] | -
Phospholipase A2 (phosphatidate, n-C18:1) (periplasm) | H2O + 1,2-dioctadec-11-enoyl-sn-glycerol 3-phosphate => 1-octadec-11-enoyl-sn-glycerol 3-phosphate + H+ + Octadecenoate (n-C18:1) | periplasm | - | pldA [WP_038243161_1] | -
Lysophospholipase L1 (2-acylglycerophosphotidate, n-C18:1) (periplasm) | 1-octadec-11-enoyl-sn-glycerol 3-phosphate + H2O => Glycerol 3-phosphate + H+ + Octadecenoate (n-C18:1) | periplasm | - | tesA [WP_038243768_1] | -
Phospholipase A1 (phosphatidylglycerol, n-C18:1) (periplasm) | H2O + Phosphatidylglycerol (dioctadec-11-enoyl, n-C18:1) => 2-Acyl-sn-glycero-3-phosphoglycerol (n-C18:1) + H+ + Octadecenoate (n-C18:1) | periplasm | - | pldA [WP_038243161_1] | -
Phospholipase A2 (phosphatidylglycerol, n-C18:1) (periplasm) | H2O + Phosphatidylglycerol (dioctadec-11-enoyl, n-C18:1) => 1-Acyl-sn-glycero-3-phosphoglycerol (n-C18:1) + H+ + Octadecenoate (n-C18:1) | periplasm | - | pldA [WP_038243161_1] | -
Lysophospholipase L1 (2-acylglycerophosphoglycerol, n-C18:1) (periplasm) | 1-Acyl-sn-glycero-3-phosphoglycerol (n-C18:1) + H2O => Glycerophosphoglycerol + H+ + Octadecenoate (n-C18:1) | periplasm | - | tesA [WP_038243768_1] | -
Phosphatidylglycerol phosphate phosphatase (periplasm, n-C14:0) | H2O + Phosphatidylglycerophosphate (ditetradecanoyl, n-C14:0) => Phosphatidylglycerol (ditetradecanoyl, n-C14:0) + Phosphate | periplasm | - | pgpB [WP_004720030_1] or pgpA [WP_038243694_1] | -
Phosphatidylglycerol phosphate phosphatase (periplasm, n-C14:1) | H2O + Phosphatidylglycerophosphate (ditetradec-7-enoyl, n-C14:1) => Phosphatidylglycerol (ditetradec-7-enoyl, n-C14:1) + Phosphate | periplasm | - | pgpB [WP_004720030_1] or pgpA [WP_038243694_1] | -
Phosphatidylglycerol phosphate phosphatase (periplasm, n-C16:0) | H2O + Phosphatidylglycerophosphate (dihexadecanoyl, n-C16:0) => Phosphatidylglycerol (dihexadecanoyl, n-C16:0) + Phosphate | periplasm | 3.1.3.27 | pgpB [WP_004720030_1] or pgpA [WP_038243694_1] | -
Phosphatidylglycerol phosphate phosphatase (periplasm, n-C16:1) | H2O + Phosphatidylglycerophosphate (dihexadec-9-enoyl, n-C16:1) => Phosphatidylglycerol (dihexadec-9-enoyl, n-C16:1) + Phosphate | periplasm | 3.1.3.27 | pgpB [WP_004720030_1] or pgpA [WP_038243694_1] | -
Phosphatidylglycerol phosphate phosphatase (periplasm, n-C18:0) | H2O + Phosphatidylglycerophosphate (dioctadecanoyl, n-C18:0) => Phosphatidylglycerol (dioctadecanoyl, n-C18:0) + Phosphate | periplasm | 3.1.3.27 | pgpB [WP_004720030_1] or pgpA [WP_038243694_1] | -
Phosphatidylglycerol phosphate phosphatase (periplasm, n-C18:1) | H2O + Phosphatidylglycerophosphate (dioctadec-11-enoyl, n-C18:1) => Phosphatidylglycerol (dioctadec-11-enoyl, n-C18:1) + Phosphate | periplasm | 3.1.3.27 | pgpB [WP_004720030_1] or pgpA [WP_038243694_1] | -
Phospholipase A1 (phosphatidylethanolamine, n-C12:0) (periplasm) | H2O + Phosphatidylethanolamine (didodecanoyl, n-C12:0) => 2-Acyl-sn-glycero-3-phosphoethanolamine (n-C12:0) + Dodecanoate (n-C12:0) + H+ | periplasm | - | pldA [WP_038243161_1] | -
Phospholipase A1 (phosphatidylethanolamine, n-C14:0) (periplasm) | H2O + Phosphatidylethanolamine (ditetradecanoyl, n-C14:0) => 2-Acyl-sn-glycero-3-phosphoethanolamine (n-C14:0) + H+ + Tetradecanoate (n-C14:0) | periplasm | - | pldA [WP_038243161_1] | -
Phospholipase A1 (phosphatidylethanolamine, n-C14:1) (periplasm) | H2O + Phosphatidylethanolamine (ditetradec-7-enoyl, n-C14:1) => 2-Acyl-sn-glycero-3-phosphoethanolamine (n-C14:1) + H+ + Tetradecenoate (n-C14:1) | periplasm | - | pldA [WP_038243161_1] | -
Phospholipase A1 (phosphatidylethanolamine, n-C16:0) (periplasm) | H2O + Phosphatidylethanolamine (dihexadecanoyl, n-C16:0) => 2-Acyl-sn-glycero-3-phosphoethanolamine (n-C16:0) + H+ + Hexadecanoate (n-C16:0) | periplasm | 3.1.1.32 | pldA [WP_038243161_1] | -
Phospholipase A1 (phosphatidylethanolamine, n-C16:1) (periplasm) | H2O + Phosphatidylethanolamine (dihexadec-9enoyl, n-C16:1) => 2-Acyl-sn-glycero-3-phosphoethanolamine (n-C16:1) + H+ + Hexadecenoate (n-C16:1) | periplasm | - | pldA [WP_038243161_1] | -
Phospholipase A1 (phosphatidylethanolamine, n-C18:0) (periplasm) | H2O + Phosphatidylethanolamine (dioctadecanoyl, n-C18:0) => 2-Acyl-sn-glycero-3-phosphoethanolamine (n-C18:0) + H+ + Octadecanoate (n-C18:0) | periplasm | 3.1.1.32 | pldA [WP_038243161_1] | -
Phospholipase A1 (phosphatidylethanolamine, n-C18:1) (periplasm) | H2O + Phosphatidylethanolamine (dioctadec-11-enoyl, n-C18:1) => 2-Acyl-sn-glycero-3-phosphoethanolamine (n-C18:1) + H+ + Octadecenoate (n-C18:1) | periplasm | - | pldA [WP_038243161_1] | -
Phospholipase A2 (phosphatidylethanolamine, n-C12:0) (periplasm) | H2O + Phosphatidylethanolamine (didodecanoyl, n-C12:0) => 1-Acyl-sn-glycero-3-phosphoethanolamine (n-C12:0) + Dodecanoate (n-C12:0) + H+ | periplasm | - | pldA [WP_038243161_1] | -
Lysophospholipase L1 (2-acylglycerophosphoethanolamine, n-C12:0) (periplasm) | 1-Acyl-sn-glycero-3-phosphoethanolamine (n-C12:0) + H2O => Dodecanoate (n-C12:0) + Sn-Glycero-3-phosphoethanolamine + H+ | periplasm | - | tesA [WP_038243768_1] | -
Glycerophosphodiester phosphodiesterase (Glycerophosphoethanolamine) | Sn-Glycero-3-phosphoethanolamine + H2O => Ethanolamine + Glycerol 3-phosphate + H+ | periplasm | 3.1.4.46 | glpQ [WP_004723319_1] | -
Phospholipase A2 (phosphatidylethanolamine, n-C14:0) (periplasm) | H2O + Phosphatidylethanolamine (ditetradecanoyl, n-C14:0) => 1-Acyl-sn-glycero-3-phosphoethanolamine (n-C14:0) + H+ + Tetradecanoate (n-C14:0) | periplasm | - | pldA [WP_038243161_1] | -
Lysophospholipase L1 (2-acylglycerophosphoethanolamine, n-C14:0) (periplasm) | 1-Acyl-sn-glycero-3-phosphoethanolamine (n-C14:0) + H2O => Sn-Glycero-3-phosphoethanolamine + H+ + Tetradecanoate (n-C14:0) | periplasm | - | tesA [WP_038243768_1] | -
Phospholipase A2 (phosphatidylethanolamine, n-C14:1) (periplasm) | H2O + Phosphatidylethanolamine (ditetradec-7-enoyl, n-C14:1) => 1-Acyl-sn-glycero-3-phosphoethanolamine (n-C14:1) + H+ + Tetradecenoate (n-C14:1) | periplasm | - | pldA [WP_038243161_1] | -
Lysophospholipase L1 (2-acylglycerophosphoethanolamine, n-C14:1) (periplasm) | 1-Acyl-sn-glycero-3-phosphoethanolamine (n-C14:1) + H2O => Sn-Glycero-3-phosphoethanolamine + H+ + Tetradecenoate (n-C14:1) | periplasm | - | tesA [WP_038243768_1] | -
Phospholipase A2 (phosphatidylethanolamine, n-C16:0) (periplasm) | H2O + Phosphatidylethanolamine (dihexadecanoyl, n-C16:0) => 1-Acyl-sn-glycero-3-phosphoethanolamine (n-C16:0) + H+ + Hexadecanoate (n-C16:0) | periplasm | - | pldA [WP_038243161_1] | -
Lysophospholipase L1 (2-acylglycerophosphoethanolamine, n-C16:0) (periplasm) | 1-Acyl-sn-glycero-3-phosphoethanolamine (n-C16:0) + H2O => Sn-Glycero-3-phosphoethanolamine + H+ + Hexadecanoate (n-C16:0) | periplasm | - | tesA [WP_038243768_1] | -
Phospholipase A2 (phosphatidylethanolamine, n-C16:1) (periplasm) | H2O + Phosphatidylethanolamine (dihexadec-9enoyl, n-C16:1) => 1-Acyl-sn-glycero-3-phosphoethanolamine (n-C16:1) + H+ + Hexadecenoate (n-C16:1) | periplasm | - | pldA [WP_038243161_1] | -
Lysophospholipase L1 (2-acylglycerophosphoethanolamine, n-C16:1) (periplasm) | 1-Acyl-sn-glycero-3-phosphoethanolamine (n-C16:1) + H2O => Sn-Glycero-3-phosphoethanolamine + H+ + Hexadecenoate (n-C16:1) | periplasm | - | tesA [WP_038243768_1] | -
Phospholipase A2 (phosphatidylethanolamine, n-C18:0) (periplasm) | H2O + Phosphatidylethanolamine (dioctadecanoyl, n-C18:0) => 1-Acyl-sn-glycero-3-phosphoethanolamine (n-C18:0) + H+ + Octadecanoate (n-C18:0) | periplasm | - | pldA [WP_038243161_1] | -
Lysophospholipase L1 (2-acylglycerophosphoethanolamine, n-C18:0) (periplasm) | 1-Acyl-sn-glycero-3-phosphoethanolamine (n-C18:0) + H2O => Sn-Glycero-3-phosphoethanolamine + H+ + Octadecanoate (n-C18:0) | periplasm | - | tesA [WP_038243768_1] | -
Phospholipase A2 (phosphatidylethanolamine, n-C18:1) (periplasm) | H2O + Phosphatidylethanolamine (dioctadec-11-enoyl, n-C18:1) => 1-Acyl-sn-glycero-3-phosphoethanolamine (n-C18:1) + H+ + Octadecenoate (n-C18:1) | periplasm | - | pldA [WP_038243161_1] | -
Lysophospholipase L1 (2-acylglycerophosphoethanolamine, n-C18:1) (periplasm) | 1-Acyl-sn-glycero-3-phosphoethanolamine (n-C18:1) + H2O => Sn-Glycero-3-phosphoethanolamine + H+ + Octadecenoate (n-C18:1) | periplasm | - | tesA [WP_038243768_1] | -

Subsystem: Glycerophospholipid metabolism